Cyanoamino acid metabolism - Corallococcus exiguus
KEGG pathway cexi00460
Organism: Corallococcus exiguus (Prokaryotes > Bacteria > Myxococcota > Corallococcus)
Projected from a reference pathway through KEGG orthologs, so not all of it need apply to this organism.
Class: Metabolism > Metabolism of other amino acids

Reactions:
  L-Asparagine => L-Aspartate. L-Asparagine + H2O <=> L-Aspartate + Ammonia (R00485, EC 3.5.1.1). Catalysed by L-asparaginase: ACN6A2_05455; L-asparaginase / beta-aspartyl-peptidase: ACN6A2_11620.
  3-Cyano-L-alanine => gamma-Glutamyl-beta-cyanoalanine. 3-Cyano-L-alanine + L-Glutamate <=> gamma-Glutamyl-beta-cyanoalanine + H2O (R03970, EC 2.3.2.2). Catalysed by gamma-glutamyltranspeptidase / glutathione hydrolase: ggt (ACN6A2_10855).
  3-Aminopropiononitrile => gamma-Glutamyl-beta-aminopropiononitrile. 3-Aminopropiononitrile + L-Glutamate <=> gamma-Glutamyl-beta-aminopropiononitrile + H2O (R03971, EC 2.3.2.2). Catalysed by gamma-glutamyltranspeptidase / glutathione hydrolase: ggt.
  Dhurrin => (S)-4-Hydroxymandelonitrile. Dhurrin + H2O <=> (S)-4-Hydroxymandelonitrile + beta-D-Glucose (R10035, EC 3.2.1.21). Catalysed by beta-glucosidase: ACN6A2_23505, ACN6A2_37550.
  Glycine <=> L-Serine. 5,10-Methylenetetrahydrofolate + Glycine + H2O <=> Tetrahydrofolate + L-Serine (R00945, EC 2.1.2.1). Catalysed by glycine hydroxymethyltransferase: glyA (ACN6A2_03545).
  Prunasin => Mandelonitrile. Prunasin + H2O <=> Mandelonitrile + D-Glucose (R02558, EC 3.2.1.21). Catalysed by beta-glucosidase: ACN6A2_23505, ACN6A2_37550.
  Amygdalin => Prunasin. Prunasin + D-Glucose <=> Amygdalin + H2O (R02985, EC 3.2.1.21). Catalysed by beta-glucosidase: ACN6A2_23505, ACN6A2_37550.
  Lotaustralin => (2R)-2-Hydroxy-2-methylbutanenitrile. Lotaustralin + H2O <=> (2R)-2-Hydroxy-2-methylbutanenitrile + beta-D-Glucose (R10039, EC 3.2.1.21). Catalysed by beta-glucosidase: ACN6A2_23505, ACN6A2_37550.
  Linamarin => Acetone cyanohydrin. Linamarin + H2O <=> Acetone cyanohydrin + beta-D-Glucose (R10040, EC 3.2.1.21). Catalysed by beta-glucosidase: ACN6A2_23505, ACN6A2_37550.
